UDP-alpha-D-glucuronate biosynthesis in Sphaerospermopsis reniformis

Class: Nucleotide-sugar biosynthesis. Proteins placed by automatic annotation (unreviewed entries).

Sub-pathway: UDP-alpha-D-glucuronate from UDP-alpha-D-glucose
Step 1 of 1: UDP-glucose 6-dehydrogenase (EC 1.1.1.22). Genes: SR1949_46620 (A0A480A3J1)
  UDP-alpha-D-glucose + 2 NAD(+) + H2O = UDP-alpha-D-glucuronate + 2 NADH + 3 H(+) [RHEA:23596]
